Clavibacter nebraskensis CDK091

Carbohydrate-active enzymes of this genome, by CAZy family (locus or protein name [GenBank protein]).
Taxonomy ID: 31963
Lineage: cellular organisms; Bacteria; Bacillati; Actinomycetota; Actinomycetes; Micrococcales; Microbacteriaceae; Clavibacter
Glycoside Hydrolases (GH) in 47 proteins; GlycosylTransferases (GT) in 49 proteins; Polysaccharide Lyases (PL) in 2 proteins; Carbohydrate Esterases (CE) in 6 proteins; Carbohydrate-Binding Modules (CBM) in 9 proteins

GH1
  ACAD30_00841 [XYX55306.1]
  ACAD30_02224 [XYX56659.1]
GH2
  ACAD30_02091 [XYX56527.1]
  ACAD30_00128 [XYX54600.1]
  ACAD30_00318 [XYX54790.1]
GH3
  ACAD30_00252 [XYX54724.1]
  ACAD30_01003 [XYX55464.1]
  ACAD30_00909 [XYX55371.1]
GH4
  ACAD30_00311 [XYX54783.1]
GH5+CBM2
  ACAD30_02394 [XYX56826.1]
GH10
  ACAD30_01663 [XYX56109.1]
  ACAD30_00787 [XYX55255.1]
GH13
  ACAD30_01413 (TreY) [XYX55867.1]
  ACAD30_02761 [XYX57182.1]
  ACAD30_02354 (Tres_2) [XYX56786.1]
  ACAD30_01412 (TreZ) [XYX55866.1]
  ACAD30_01705 (Tres_1) [XYX56150.1]
  ACAD30_02486 [XYX56914.1]
  ACAD30_01377 [XYX55831.1]
  ACAD30_00478 [XYX54948.1]
GH15
  ACAD30_01036 [XYX55496.1]
  ACAD30_00792 [XYX55260.1]
GH18
  ACAD30_00082 [XYX54554.1]
GH26
  ACAD30_02228 (OpgC) [XYX56663.1]
  ACAD30_02656 [XYX57081.1]
  ACAD30_02657 [XYX57082.1]
GH28
  ACAD30_02836 [XYX57256.1]
GH32
  ACAD30_00364 [XYX54836.1]
  ACAD30_00575 [XYX55044.1]
  ACAD30_00359 [XYX54831.1]
  ACAD30_00358 [XYX54830.1]
GH35
  ACAD30_02665 [XYX57090.1]
GH36
  ACAD30_00278 [XYX54750.1]
GH38
  ACAD30_00310 [XYX54782.1]
  ACAD30_01237 [XYX55693.1]
GH51
  ACAD30_02385 (fragment) [XYX56817.1]
  ACAD30_00267 [XYX54739.1]
GH68
  ACAD30_00576 [XYX55045.1]
GH114
  ACAD30_00409 [XYX54881.1]
GH127
  ACAD30_00750 [XYX55219.1]
GHnc
  ACAD30_00298 [XYX54770.1]
GT1
  ACAD30_00435 [XYX54907.1]
  ACAD30_00355 [XYX54827.1]
  ACAD30_00272 [XYX54744.1]
  ACAD30_00162 [XYX54634.1]
GT2
  ACAD30_01595 (fragment) [XYX56042.1]
  ACAD30_00980 [XYX55442.1]
  ACAD30_02830 [XYX57250.1]
  ACAD30_01326 [XYX55780.1]
  ACAD30_01255 [XYX55711.1]
  ACAD30_00978 [XYX55440.1]
  ACAD30_02058 [XYX56494.1]
  ACAD30_00981 [XYX55443.1]
  ACAD30_00977 [XYX55439.1]
  ACAD30_02270 [XYX56703.1]
  ACAD30_02297 [XYX56730.1]
  ACAD30_00983 [XYX55445.1]
  ACAD30_02231 [XYX56666.1]
GT2+GT2
  ACAD30_00784 [XYX55252.1]
GT4
  ACAD30_02652 (MshA) [XYX57077.1]
  ACAD30_01590 [XYX56037.1]
  ACAD30_00665 [XYX55134.1]
  ACAD30_01585 [XYX56033.1]
  ACAD30_00778 [XYX55246.1]
  ACAD30_00935 [XYX55397.1]
  ACAD30_00968 [XYX55430.1]
  ACAD30_01709 (GlgA) [XYX56154.1]
  ACAD30_02922 [XYX57341.1]
  ACAD30_00776 [XYX55244.1]
  ACAD30_01703 [XYX56148.1]
  ACAD30_00434 [XYX54906.1]
  ACAD30_00664 [XYX55133.1]
GT9
  ACAD30_02650 (GpH) [XYX57075.1]
  ACAD30_02641 [XYX57066.1]
  ACAD30_02659 [XYX57084.1]
GT20
  ACAD30_01049 [XYX55509.1]
GT28
  ACAD30_01853 (MurG) [XYX56293.1]
GT35
  ACAD30_01378 (GlgP) [XYX55832.1]
GT39
  ACAD30_02357 [XYX56789.1]
GT51
  ACAD30_00880 [XYX55343.1]
  ACAD30_00876 [XYX55340.1]
GT94
  ACAD30_00785 [XYX55253.1]
GT119
  ACAD30_00021 [XYX54494.1]
  ACAD30_01854 (FtsW) [XYX56294.1]
GTnc
  ACAD30_01257 [XYX55713.1]
  ACAD30_00702 [XYX55171.1]
  ACAD30_02651 [XYX57076.1]
  ACAD30_00506 [XYX54975.1]
  ACAD30_00992 [XYX55454.1]
  ACAD30_01593 [XYX56040.1]
PL1
  ACAD30_02660 [XYX57085.1]
PLnc
  ACAD30_00773 (fragment) [XYX55241.1]
CE7
  ACAD30_00166 [XYX54638.1]
CE8+CE8+CE8
  ACAD30_00241 (fragment) [XYX54713.1]
  ACAD30_00240 (fragment) [XYX54712.1]
CE9
  ACAD30_02114 (NagA) [XYX56550.1]
CE14
  ACAD30_02157 [XYX56592.1]
  ACAD30_02217 (McA) [XYX56652.1]
CBM22+GH10
  ACAD30_01664 [XYX56110.1]
CBM48+GH13
  ACAD30_01414 (Glgx_2) [XYX55868.1]
  ACAD30_01380 [XYX55834.1]
  ACAD30_01376 (GlgB) [XYX55830.1]
  ACAD30_00717 (Glgx_1) [XYX55186.1]
CBM50+CBM50+CBM50+GH184
  ACAD30_01866 [XYX56306.1]
CBM63
  ACAD30_01467 (fragment) [XYX55917.1]
  ACAD30_00144 (fragment) [XYX54616.1]